Pathway: Polycyclic aromatic hydrocarbon degradation - Burkholderia arboris
KEGG pathway bari00624
Organism: Burkholderia arboris (Prokaryotes > Bacteria > Betaproteobacteria > Burkholderia)
Projected from a reference pathway through KEGG orthologs, so not all of it need apply to this organism.
Class: Metabolism > Xenobiotics biodegradation and metabolism

[Reactions]
- 3,4-Dihydroxybenzoate => 3-Carboxy-cis,cis-muconate. 3,4-Dihydroxybenzoate + Oxygen <=> 3-Carboxy-cis,cis-muconate (R01631, EC 1.13.11.3). Catalysed by protocatechuate 3,4-dioxygenase, alpha subunit: pcaG (NLX30_32140); protocatechuate 3,4-dioxygenase, beta subunit: pcaH (NLX30_32135).
- Fluorene => Fluoren-9-ol. Fluorene + Oxygen + NADH + H+ <=> Fluoren-9-ol + NAD+ + H2O (R05422, EC 1.14.12.12, 1.14.12.-). Catalysed by naphthalene 1,2-dioxygenase ferredoxin component: NLX30_26745.
- Fluorene => (+)-(3S,4R)-cis-3,4-Dihydroxy-3,4-dihydrofluorene. Fluorene + Oxygen + NADH + H+ <=> (+)-(3S,4R)-cis-3,4-Dihydroxy-3,4-dihydrofluorene + NAD+ (R05423, EC 1.14.12.12). Catalysed by naphthalene 1,2-dioxygenase ferredoxin component: NLX30_26745.
- Anthracene => Anthracene-cis-1,2-dihydrodiol. Anthracene + Oxygen + NADH + H+ <=> Anthracene-cis-1,2-dihydrodiol + NAD+ (R07704, EC 1.14.12.12). Catalysed by naphthalene 1,2-dioxygenase ferredoxin component: NLX30_26745.
- Benzo[a]pyrene => Benzo[a]pyrene-cis-9,10-dihydrodiol. Benzo[a]pyrene + Oxygen + NADH + H+ <=> Benzo[a]pyrene-cis-9,10-dihydrodiol + NAD+ (R09159, EC 1.14.12.12). Catalysed by naphthalene 1,2-dioxygenase ferredoxin component: NLX30_26745.
